Tetrahydrobiopterin metabolism in Lelliottia amnigena
Subsystem of Lelliottia_amnigena_S10_bc10_testmultiplegenomes (TheMEMOLab/SalmonMicrobialGenomeAtlas_SMGA), a genome-scale metabolic model of Lelliottia amnigena. It holds 3 reactions and 2 genes.

reaction | equation | compartment | EC | gene rule | PMID
DHPR: 6, 7-Dihydropteridine Reductase | 6,7-dihydrobiopterin + proton + Nicotinamide adenine dinucleotide - reduced => Nicotinamide adenine dinucleotide + 5,6,7,8-tetrahydrobiopterin | cytosol | 1.5.1.34 | Lelliottia_amnigena_S10_bc10__testmultiplegenomes.RAST.CDS.4053 | -
GTPCI: GTP Cyclohydrolase I | GTP + Water => 7,8-dihydroneopterin 3-triphosphate(4-) + Formate + proton | cytosol | 3.5.4.16 | Lelliottia_amnigena_S10_bc10__testmultiplegenomes.RAST.CDS.1043 | -
r0398: NADPH:6, 7-Dihydropteridine Oxidoreductase Ec:1.5.1.34 | 6,7-dihydrobiopterin + proton + Nicotinamide adenine dinucleotide phosphate - reduced => Nicotinamide adenine dinucleotide phosphate + 5,6,7,8-tetrahydrobiopterin | cytosol | - | Lelliottia_amnigena_S10_bc10__testmultiplegenomes.RAST.CDS.4053 | -

Genes: Lelliottia_amnigena_S10_bc10__testmultiplegenomes.RAST.CDS.4053, Lelliottia_amnigena_S10_bc10__testmultiplegenomes.RAST.CDS.1043